Sec pathway in Olivibacter SDN3

Genome GCF_014334135.1 (Bacteroidota); 7 of 9 orthologous groups present.

- SecA, Preprotein translocase subunit SecA (COG0653): H8S90_RS03330 (WP_187341183.1, 1102 aa)
- SecE, Preprotein translocase subunit SecE (COG0690): H8S90_RS12770 (WP_187338260.1, 64 aa)
- SecG, Protein translocase subunit SecG (COG1314): H8S90_RS03630 (WP_187341236.1, 121 aa)
- SecY, Preprotein translocase subunit SecY (COG0201): H8S90_RS08080 (WP_187342052.1, 444 aa)
- Srp, Signal recognition particle GTPase Srp/Ffh (COG0541): H8S90_RS06620 (WP_187341779.1, 446 aa)
- FtsY, Signal recognition particle GTPase FtsY (COG0552): H8S90_RS25415 (WP_187340537.1, 320 aa)
- YidC, Membrane protein insertase Oxa1/YidC/SpoIIIJ (COG0706): H8S90_RS18140 (WP_187339260.1, 612 aa)
Not found in this genome: SecB (COG1952), Oxa1 (COG1422)
